Cell wall polysaccharide biosynthesis in Mycobacterium dioxanotrophicus

Class: Cell wall biogenesis. Proteins placed by automatic annotation (unreviewed entries).

Other members. Genes: BTO20_02375 (A0A1Y0BXH1)
